RNA polymerase - Paenibacillus protaetiae
KEGG pathway pprt03020
Organism: Paenibacillus protaetiae (Prokaryotes > Bacteria > Bacilli > Paenibacillus)
Derived from the reference map by orthology, which does not show that the pathway is active here.
Class: Genetic Information Processing > Transcription

Genes:
* rpoB (ET464_17085): DNA-directed RNA polymerase subunit beta [K03043; EC 2.7.7.6]
* rpoC (ET464_17090): DNA-directed RNA polymerase subunit beta' [K03046; EC 2.7.7.6]
* ET464_17265: DNA-directed RNA polymerase subunit alpha [K03040; EC 2.7.7.6]
* ET464_03070: DNA-directed RNA polymerase subunit omega [K03060; EC 2.7.7.6]
* ET464_14110: DNA-directed RNA polymerase subunit delta [K03048]
